Eicosanoid metabolism via lipooxygenases (LOX)
Organism: Rattus norvegicus. WikiPathways WP4721.
This pathway was inferred from Mus musculus pathway [WP4348_106329.gpml] with a 88.0% conversion rate.
Classified as: lipoxygenase mediated pathway of arachidonic acid metabolism; eicosanoid metabolic pathway

This pathway is inspired by the Lipidmaps>Eicosanoids Pathway expended pathway display [1].
Eicosanoids are a large group of compounds metabolised from arachidonic acid (AA), either via cyclooxygenases (COX) [2], lipooxygenases (LOX)[3], or cytochrome P450 monooxygenases (CYP) [4].
This pathway visualises the second route, via LOX.
Green and orange boxes represent receptors, where the orange colour depicts peroxisome-proliferator activating receptors (PPARs) potentially activated by the eicosanoids.

How the pathway is wired (the order is not curated; it follows the arrows of the diagram):
1. Arachidonic acid -> HXA3 (catalysed by Alox12)
2. Arachidonic acid -> 5-HpETE (catalysed by Alox5)
3. Arachidonic acid -> 8-HpETE (catalysed by Alox15)
4. Arachidonic acid -> HXB3 (catalysed by Alox12)
5. Arachidonic acid => 5-HETE (catalysed by Alox5; PMID 18761324)
6. Arachidonic acid -> 15-HpETE (catalysed by Alox15)
7. Arachidonic acid => 15-HETE (catalysed by Alox15; PMID 18761324)
8. Arachidonic acid => 12-HETE (catalysed by Alox12, Alox15; PMID 18761324)
9. Arachidonic acid -> 12-HpETE (catalysed by Alox12)
10. Arachidonic acid => LTA4 (catalysed by Alox5)
11. Arachidonic acid => LXA4 (catalysed by Alox5)
12. HXA3 -> TXA3 (catalysed by HXEH)
13. HXA3 stimulates (Trpa1, Trpv1) (PMID 26139350)
14. 5-HpETE -> 5-HETE
15. 5-HETE -> 5-oxoETE (catalysed by 5-HEDH)
16. 8-HpETE -> 8-HETE
17. 8-HpETE stimulates (Ppara, Ppard) (PMID 26139350)
18. HXB3 stimulates (Trpa1, Trpv1) (PMID 26139350)
19. HXB3 -> TXB3 (catalysed by HXEH)
20. 15-HpETE -> 15-HETE
21. 15-HpETE -> LXA4 (catalysed by Alox5)
22. 15-HpETE stimulates (Ppara, Ppard) (PMID 26139350)
23. 15-HETE -> 8-HpETE (catalysed by Alox15b; PMID 26139350)
24. 15-HETE -> 15-HpETE (catalysed by (Alox15b, Alox15); PMID 26139350)
25. 15-HETE -> 15-oxoETE (catalysed by Hpgd)
26. 15-HETE -> 12-HpETE (catalysed by (Alox15, Alox12); PMID 26139350)
27. 15-HETE -> 12(R)-HpETE (catalysed by Alox12; PMID 26139350)
28. 15-HETE -> LXB4 (PMID 26139350)
29. 15-HETE -> (LXA4, 15-epi-LXA4, 15-epi-LXB4, LXB4) (PMID 26139350)
30. 15-HETE -> LTB4 (catalysed by Lta4h; PMID 26139350)
31. 15-HETE -> LTC4 (catalysed by LTC4S; PMID 26139350)
32. 12-HpETE -> 12-HETE
33. 12-HpETE stimulates (Ppara, Ppard) (PMID 26139350)
34. 12-HETE -> 12-oxoETE (catalysed by 12-HEDH)
35. 12-HETE => 5,12 DiHETE (catalysed by Alox5; PMID 18761324)
36. 12(R)-HpETE stimulates (Ppara, Ppard) (PMID 26139350)
37. (LXA4, 15-epi-LXA4, 15-epi-LXB4, LXB4) stimulates Fpr3 (PMID 26139350)
38. LTB4 stimulates (LTB4R, Ltb4r2, Ppara) (PMID 26139350)
39. LTB4 -> 12-oxo-LTB4 (catalysed by (Ptgr1, Ptgr2))
40. LTB4 -> 20-hydroxy-LTB4 (catalysed by (Cyp4a3, Cyp4f1))
41. 20-hydroxy-LTB4 -> 20-carboxy-LTB4
42. 20-carboxy-LTB4 -> 18-carboxy- dinor-LTB4 (catalysed by (Acox1, Acox2, Acox3, Ehhadh, Acaa1a))
43. LTC4 -> 11-trans-LTC4
44. LTC4 -> LTD4 (catalysed by (Ggt1, AABR07044631.2 (Ggt5)), GGT; PMID 26139350)
45. LTC4 stimulates (Cysltr1, CYSLTR2) (PMID 26139350)
46. LTD4 -> 11-trans-LTD4
47. LTD4 -> LTE4 (catalysed by (Dpep1, Dpep2), MBD; PMID 26139350)
48. LTE4 stimulates (Cysltr1, CYSLTR2) (PMID 26139350)
49. LTE4 -> 11-trans-LTE4
50. LXA4 -> EXC4 (catalysed by LTC4S)
51. LXA4 -> 15-oxo-LXA4 (catalysed by Hpgd)
52. EXC4 -> EXD4 (catalysed by (Ggt1, AABR07044631.2 (Ggt5)))
53. EXD4 -> EXE4 (catalysed by (Dpep1, Dpep2))
54. 15-oxo-LXA4 -> 13,14-dihydro- 15-oxo-LXA4 (catalysed by (Ptgr1, Ptgr2))
55. 15-HETE -> HXA3 (catalysed by (Alox15b, Alox15, Alox12); PMID 26139350)
56. 15-HETE -> HXB3 (catalysed by (Alox15b, Alox15, Alox12); PMID 26139350)
57. 15-HETE => 5,12-diHETE (catalysed by Alox12; PMID 18761324)
58. LTA4 -> LXB4 (catalysed by Alox12)
59. LTA4 -> 6-trans-12-epi-delta-LTB4
60. LTA4 -> 6-trans-delta-LTB4
61. LTA4 -> 12-epi-LTB4
62. LTA4 -> LTB4 (catalysed by Lta4h)
63. LTA4 -> LTC4 (catalysed by LTC4S)

Members (29): Cyp4a3, Lta4h, Ltb4r, Alox15b, Alox5, Alox15, Hpgd, Alox12, Ltc4s, Cyp4f1, Acox1, Acox2, Acox3, Ehhadh, Acaa1a, Ggt1, Ggt5, Dpep1, Dpep2, Ptgr1, Ptgr2, Ltb4r2, Ppara, Cysltr1, Cysltr2, Fpr3, Ppard, Trpa1, Trpv1

Compounds: 5,12 DiHETE, 12(R)-HpETE, LTA4, LXA4, Arachidonic acid, 15-HpETE, 15-HETE, 8-HpETE, 8-HETE, 15-oxoETE, 12-HpETE, 12-HETE, 12-oxoETE, HXB3, HXA3, TXA3, TXB3, LXB4, LTB4, 12-epi-LTB4, 6-trans-12-epi-delta-LTB4, 6-trans-delta-LTB4, LTC4, LTD4, LTE4, EXC4, EXD4, EXE4, 20-hydroxy-LTB4, 20-carboxy-LTB4, 18-carboxy- dinor-LTB4, 11-trans-LTC4, 11-trans-LTD4, 11-trans-LTE4, 5-HpETE, 5-HETE, 5-oxoETE, 15-oxo-LXA4, 13,14-dihydro- 15-oxo-LXA4, 12-oxo-LTB4, 15-epi-LXA4, 15-epi-LXB4, 5,12-diHETE

Notes on components:
- LTB4R: AKA Leukotriene B4 receptor 1[https://en.wikipedia.org/wiki/Leukotriene_B4_receptor_1]
- Alox15b: Alox15b (also termed 8-lipoxygenase, 8-lox, and 15-lipoxygenase type II) [https://en.wikipedia.org/wiki/Lipoxygenase#Mouse_lipoxygenases]
- 15-HpETE: "Various cell types metabolize arachidonic acid to 15(S)-hydroperoxyeicosatetraenoic acid (15(S)-HpETE). This initial hydroperoxide product is extremely short-lived in cells: if not otherwise metabolized, it is rapidly reduced to 15(S)-HETE." [https://en.wikipedia.org/wiki/15-Hydroxyeicosatetraenoic_acid]
- 15-HETE: "Various cell types metabolize arachidonic acid to 15(S)-hydroperoxyeicosatetraenoic acid (15(S)-HpETE). This initial hydroperoxide product is extremely short-lived in cells: if not otherwise metabolized, it is rapidly reduced to 15(S)-HETE." [https://en.wikipedia.org/wiki/15-Hydroxyeicosatetraenoic_acid]
- 12-HpETE: AKA 12S-HpETE
- Ltb4r2: AKA Leukotriene B4 receptor 2, also known as BLT2, BLT2 receptor, and BLTR2 [https://en.wikipedia.org/wiki/Leukotriene_B4_receptor_2]
- Ppara: AKA Peroxisome proliferator-activated receptor alpha
- Cysltr1: AKA Cysteinyl leukotriene receptor 1, also termed CYSLTR1 [https://en.wikipedia.org/wiki/Cysteinyl_leukotriene_receptor_1]
- CYSLTR2: AKA Cysteinyl leukotriene receptor 2, also termed CYSLTR [https://en.wikipedia.org/wiki/Cysteinyl_leukotriene_receptor_2]
- Fpr3: AKA N-formyl peptide receptor 2 (FPR2), because of its interaction with lipoxin A4, FPR2 is also commonly named the ALX/FPR2 or just ALX receptor. [https://en.wikipedia.org/wiki/Formyl_peptide_receptor_2]
- Alox15: Alox15 (also termed leukocyte-type 12-Lox, 12-Lox-l, and 12/15-Lox) [https://en.wikipedia.org/wiki/Lipoxygenase#Mouse_lipoxygenases]
- Ppard: AKA Peroxisome proliferator-activated receptor beta or delta (PPAR-β or PPAR-δ) [https://en.wikipedia.org/wiki/Peroxisome_proliferator-activated_receptor_delta]
- Trpa1: AKA Transient receptor potential cation channel, subfamily A, member 1, also known as transient receptor potential ankyrin 1 or TRPA1 [https://en.wikipedia.org/wiki/TRPA1]
- Trpv1: AKA The transient receptor potential cation channel subfamily V member 1 (TrpV1), also known as the capsaicin receptor and the vanilloid receptor 1 [https://en.wikipedia.org/wiki/TRPV1]
- Alox5: AKA Arachidonate 5-lipoxygenase, also known as ALOX5, 5-lipoxygenase, 5-LOX, or 5-LO [https://en.wikipedia.org/wiki/Arachidonate_5-lipoxygenase]
- Alox15: AKA ALOX15 (also termed arachidonate 15-lipoxygenase, 15-lipoxygenase-1, 15-LO-1, 15-LOX-1) [https://en.wikipedia.org/wiki/ALOX15]
Literature for components:
- LTB4R: PMID 26139350
- LXA4: PMID 26139350
- MBD: PMID 26139350
- Alox15b: PMID 26139350
- GGT: PMID 26139350
- 15-HETE: PMID 26139350
- 8-HpETE: PMID 26139350
- 12-HETE: PMID 18761324
- LXB4: PMID 26139350
- LTB4: PMID 26139350
- LTC4: PMID 26139350
- LTD4: PMID 26139350
- LTE4: PMID 26139350
- 5-HETE: PMID 18761324
- Lta4h: PMID 26139350
- Ltb4r2: PMID 26139350
- Ppara: PMID 26139350
- LTC4S: PMID 26139350
- Cysltr1: PMID 26139350
- CYSLTR2: PMID 26139350
- 15-epi-LXA4: PMID 26139350
- 15-epi-LXB4: PMID 26139350
- Fpr3: PMID 26139350
- Alox15: PMID 26139350
- Alox12: PMID 26139350, 18761324
- Alox12: PMID 26139350
- Ppard: PMID 26139350
- Trpa1: PMID 26139350
- Trpv1: PMID 26139350
- Alox5: PMID 18761324
- 15-HETE: PMID 18761324
- Alox15: PMID 18761324
- 5,12-diHETE: PMID 18761324
References:
- Dennis EA et al. (2010) A mouse macrophage lipidome. J Biol Chem. PMID 20923771
- Dennis EA et al. (2015) Eicosanoid storm in infection and inflammation. Nat Rev Immunol. PMID 26139350
- Moreno JJ (2009) New aspects of the role of hydroxyeicosatetraenoic acids in cell growth and cancer development. Biochem Pharmacol. PMID 18761324